A KEGG organism pathway
Organism: Rhizobium indigoferae (Prokaryotes > Bacteria > Alphaproteobacteria > Rhizobium)
The steps and any description are KEGG's general ones. This genome's genes are matched to them by orthology.
Only part of this genome's gene assignments is listed here.

[Interactions and regulation (reference wiring, genes placed by orthology)]
dnaA induces expression of U5G49_000189 [gcrA]/U5G49_000735 [gcrA] and U5G49_001230 [dnaB].
U5G49_000189 [gcrA]/U5G49_000735 [gcrA] induces expression of ctrA and U5G49_001090 [pleC]/U5G49_002326 [pleC].
U5G49_000189 [gcrA]/U5G49_000735 [gcrA] represses expression of U5G49_001230 [dnaB].
U5G49_001090 [pleC]/U5G49_002326 [pleC] activates U5G49_001429 [pleD] by phosphorylation.
U5G49_001090 [pleC]/U5G49_002326 [pleC] inhibits U5G49_001428 [divK] by dephosphorylation.
U5G49_001090 [pleC]/U5G49_002326 [pleC] binds U5G49_001027 [divJ].
U5G49_001428 [divK] inhibits U5G49_002193 [cckA].
U5G49_001027 [divJ] activates U5G49_001428 [divK] and U5G49_001429 [pleD] by phosphorylation.
ctrA induces expression of U5G49_001428 [divK], ftsZ, ftsA, ftsW, murG, U5G49_000687 [ccrM], U5G49_001116 [flp], U5G49_001429 [pleD] and U5G49_002257 [dgcB].
lon inhibits U5G49_000687 [ccrM].
The complex of clpP/U5G49_000766 [clpP]/U5G49_003177 [clpP] + clpX inhibits ctrA.
The complex of clpP/U5G49_000766 [clpP]/U5G49_003177 [clpP] + clpX inhibits cpdR1.

[Genes]
lon (U5G49_001384): endopeptidase La [K01338; EC 3.4.21.53]
U5G49_000766: ATP-dependent Clp protease proteolytic subunit [K01358; EC 3.4.21.92]
clpP (U5G49_001382): ATP-dependent Clp endopeptidase proteolytic subunit ClpP [K01358; EC 3.4.21.92]
U5G49_003177: ATP-dependent Clp protease proteolytic subunit [K01358; EC 3.4.21.92]
dnaA (U5G49_000001): chromosomal replication initiator protein [K02313]
U5G49_001230: replicative DNA helicase [K02314; EC 5.6.2.3]
U5G49_001429: PleD family two-component system response regulator [K02488; EC 2.7.7.65]
murG (U5G49_002953): undecaprenyldiphospho-muramoylpentapeptide beta-N-acetylglucosaminyltransferase [K02563; EC 2.4.1.227]
U5G49_001116: hypothetical protein [K02651]
ftsZ (U5G49_002628): cell division protein FtsZ [K03531]
ftsZ (U5G49_002944): cell division protein FtsZ [K03531]
clpX (U5G49_001383): ATP-dependent Clp protease ATP-binding subunit ClpX [K03544]
ftsW (U5G49_002954): putative lipid II flippase FtsW [K03588; EC 2.4.99.28]
ftsA (U5G49_002945): cell division protein FtsA [K03590]
U5G49_002331: TIGR02281 family clan AA aspartic protease [K06985]
U5G49_001090: ATP-binding protein [K07716; EC 2.7.13.3]
U5G49_002326: HAMP domain-containing sensor histidine kinase [K07716; EC 2.7.13.3]
U5G49_001027: HAMP domain-containing sensor histidine kinase [K11357; EC 2.7.13.3]
U5G49_001428: response regulator [K11443]
rseP (U5G49_001800): regulator of sigma E protease [K11749; EC 3.4.24.-]
U5G49_000687: site-specific DNA-methyltransferase [K13581; EC 2.1.1.72]
U5G49_000189: GcrA family cell cycle regulator [K13583]
U5G49_000735: GcrA family cell cycle regulator [K13583]
ctrA (U5G49_003432): two-component system, cell cycle response regulator CtrA [K13584]
U5G49_002193: response regulator [K13587; EC 2.7.13.3]
cpdR1 (U5G49_003710): two-component system, cell cycle response regulator CpdR [K13589]
U5G49_002257: GGDEF domain-containing protein [K13590; EC 2.7.7.65]

Name of this pathway: Cell cycle - Caulobacter - Rhizobium indigoferae
KEGG pathway rif04112
Class: Cellular Processes > Cell growth and death
